Organism: Cyanidioschyzon merolae
Source: MapMan bin assignment (Mercator4 X4, Ensembl Plants 39)

Genes assigned to this bin (4):
- CYME_CMR064C (hypothetical protein)
- CYME_CMJ270C (cytochrome P450, family 710)
- CYME_CMJ284C (cytochrome P450, family 710)
- CYME_CMD096C (cytochrome P450)

MapMan bin: Enzyme classification > EC_1 oxidoreductases > EC_1 > 14 oxidoreductase acting on paired donor with incorporation or reduction of molecular oxygen
Identifier: 50.1.13
Parent bin: Enzyme classification > EC_1 oxidoreductases
